A KEGG organism pathway
Organism: Tardiphaga robiniae (Prokaryotes > Bacteria > Alphaproteobacteria > Tardiphaga)
Projected from a reference pathway through KEGG orthologs, so not all of it need apply to this organism.

## Reactions
* Anthranilate => Anthraniloyl-CoA. ATP + Anthranilate + CoA <=> AMP + Diphosphate + Anthraniloyl-CoA (R00982, EC 6.2.1.32). Catalysed by 2-aminobenzoate-CoA ligase: HB776_01710.
* Anthraniloyl-CoA => 2-Amino-5-oxocyclohex-1-enecarbonyl-CoA. Anthraniloyl-CoA + Oxygen + 2 NADH + 2 H+ <=> 2-Amino-5-oxocyclohex-1-enecarbonyl-CoA + H2O + 2 NAD+ (R03998, EC 1.14.13.40). Catalysed by anthraniloyl-CoA monooxygenase: HB776_01660.
* Anthraniloyl-CoA => 2-Amino-5-oxocyclohex-1-enecarbonyl-CoA. Anthraniloyl-CoA + Oxygen + 2 NADPH + 2 H+ <=> 2-Amino-5-oxocyclohex-1-enecarbonyl-CoA + H2O + 2 NADP+ (R03999, EC 1.14.13.40). Catalysed by anthraniloyl-CoA monooxygenase: HB776_01660.
* Benzoyl phosphate => Benzoate. Benzoyl phosphate + H2O <=> Benzoate + Orthophosphate (R01421, EC 3.6.1.7). Catalysed by acylphosphatase: HB776_05450.
* 4-Hydroxybenzoate => 4-Hydroxybenzoyl-CoA. ATP + 4-Hydroxybenzoate + CoA <=> AMP + Diphosphate + 4-Hydroxybenzoyl-CoA (R01300, EC 6.2.1.27). Catalysed by 4-hydroxybenzoate-CoA ligase: HB776_18425.
* Benzoate => Benzoyl-CoA. ATP + Benzoate + CoA <=> AMP + Diphosphate + Benzoyl-CoA (R01422, EC 6.2.1.25). Catalysed by 4-hydroxybenzoate-CoA ligase: HB776_18425.
* Vanillate => 3,4-Dihydroxybenzoate. Vanillate + Oxygen + NADH + H+ <=> 3,4-Dihydroxybenzoate + NAD+ + H2O + Formaldehyde (R05274, EC 1.14.13.82). Catalysed by vanillate monooxygenase: HB776_01805; vanillate monooxygenase ferredoxin subunit: HB776_01795.
* 4-Hydroxyphenylglyoxylate => 4-Hydroxybenzaldehyde. 4-Hydroxyphenylglyoxylate <=> 4-Hydroxybenzaldehyde + CO2 (R02672, EC 4.1.1.7). Catalysed by benzoylformate decarboxylase: HB776_15080.
* Parathion => Paraoxon. Parathion + [Reduced NADPH---hemoprotein reductase] + Oxygen <=> Paraoxon + [Oxidized NADPH---hemoprotein reductase] + Sulfur + H2O (R05259, EC 1.14.14.1). Catalysed by cytochrome P450 / NADPH-cytochrome P450 reductase: HB776_14080.
* alpha-Oxo-benzeneacetic acid => Benzaldehyde. alpha-Oxo-benzeneacetic acid <=> Benzaldehyde + CO2 (R01764, EC 4.1.1.7). Catalysed by benzoylformate decarboxylase: HB776_15080.
* Phenol => Catechol. Phenol + Oxygen + NADPH + H+ <=> Catechol + NADP+ + H2O (R00815, EC 1.14.13.7). Catalysed by phenol 2-monooxygenase (NADPH): HB776_17945.
* Crotonoyl-CoA => (S)-3-Hydroxybutanoyl-CoA. (S)-3-Hydroxybutanoyl-CoA <=> Crotonoyl-CoA + H2O (R03026, EC 4.2.1.17). Catalysed by enoyl-CoA hydratase: HB776_04080.
* Benzonitrile => Benzoate. Benzonitrile + 2 H2O <=> Benzoate + Ammonia (R05591, EC 3.5.5.1). Catalysed by nitrilase: HB776_25795.
* Benzonitrile => Benzamide. Benzonitrile + H2O <=> Benzamide (R05596, EC 4.2.1.84). Catalysed by nitrile hydratase subunit alpha: nthA (HB776_07675); nitrile hydratase subunit beta: nthB (HB776_07680).
* Benzamide => Benzoate. Benzamide + H2O <=> Benzoate + Ammonia (R05590, EC 3.5.1.4). Catalysed by amidase: HB776_09770, HB776_01575, HB776_07445, HB776_07500, HB776_17880, HB776_18095, HB776_18740, HB776_27860, HB776_28315.
* 2-Pyrone-4,6-dicarboxylate => (1E)-4-Oxobut-1-ene-1,2,4-tricarboxylate. 2-Pyrone-4,6-dicarboxylate + H2O <=> (1E)-4-Oxobut-1-ene-1,2,4-tricarboxylate (R04277, EC 3.1.1.57). Catalysed by 2-pyrone-4,6-dicarboxylate lactonase: HB776_04630, HB776_05165, HB776_27395, HB776_11045.

The pathway described above: Aminobenzoate degradation - Tardiphaga robiniae
KEGG pathway trb00627
Class: Metabolism > Xenobiotics biodegradation and metabolism
